Organism: Pseudomonas panipatensis. Proteins placed by automatic annotation (unreviewed entries).

Member: enoyl-[acyl-carrier-protein] reductase (NADH) (EC 1.3.1.9). Genes: SAMN05216272_103153 (A0A1G8FC14)
  a 2,3-saturated acyl-[ACP] + NAD(+) = a (2E)-enoyl-[ACP] + NADH + H(+) [RHEA:10240]
Member: enoyl-[acyl-carrier-protein] reductase (NADH) (EC 1.3.1.9); trans-2-enoyl-CoA reductase (NAD(+)) (EC 1.3.1.44). Genes: fabV (SAMN05216272_101621, A0A1G8CJR9)
  a 2,3-saturated acyl-[ACP] + NAD(+) = a (2E)-enoyl-[ACP] + NADH + H(+) [RHEA:10240]
  a 2,3-saturated acyl-CoA + NAD(+) = a (2E)-enoyl-CoA + NADH + H(+) [RHEA:18177]
Member: 3-hydroxyacyl-[acyl-carrier-protein] dehydratase (EC 4.2.1.59); trans-2-decenoyl-[acyl-carrier-protein] isomerase (EC 5.3.3.14). Genes: fabA (SAMN05216272_1032, A0A1G8F405)
  a (3R)-hydroxyacyl-[ACP] = a (2E)-enoyl-[ACP] + H2O [RHEA:13097]
  (3R)-hydroxydecanoyl-[ACP] = (2E)-decenoyl-[ACP] + H2O [RHEA:41860]
  (2E)-decenoyl-[ACP] = (3Z)-decenoyl-[ACP] [RHEA:23568]
Member: 3-oxoacyl-[acyl-carrier-protein] reductase (EC 1.1.1.100). Genes: SAMN05216272_101602 (A0A1G8CIG6)
  a (3R)-hydroxyacyl-[ACP] + NADP(+) = a 3-oxoacyl-[ACP] + NADPH + H(+) [RHEA:17397]
Member: beta-ketoacyl-[acyl-carrier-protein] synthase I (EC 2.3.1.41). Genes: SAMN05216272_1031 (A0A1G8F3W7)
  a fatty acyl-[ACP] + malonyl-[ACP] + H(+) = a 3-oxoacyl-[ACP] + holo-[ACP] + CO2 [RHEA:22836]
  (3Z)-decenoyl-[ACP] + malonyl-[ACP] + H(+) = 3-oxo-(5Z)-dodecenoyl-[ACP] + holo-[ACP] + CO2 [RHEA:54940]
Member: beta-ketoacyl-[acyl-carrier-protein] synthase I (EC 2.3.1.41); beta-ketoacyl-[acyl-carrier-protein] synthase II (EC 2.3.1.179). Genes: SAMN05216272_101604 (A0A1G8CIK3), SAMN05216272_1204 (A0A1G8N4R8)
  a fatty acyl-[ACP] + malonyl-[ACP] + H(+) = a 3-oxoacyl-[ACP] + holo-[ACP] + CO2 [RHEA:22836]
  (9Z)-hexadecenoyl-[ACP] + malonyl-[ACP] + H(+) = 3-oxo-(11Z)-octadecenoyl-[ACP] + holo-[ACP] + CO2 [RHEA:55040]
Other members. Genes: acpP (SAMN05216272_101603, A0A1G8CIF1), SAMN05216272_105148 (A0A1G8HCN7)

Pathway: fatty acid biosynthesis (lipid metabolism) in Pseudomonas panipatensis.
